Organism: Cryobacterium lactosi. Proteins placed by automatic annotation (unreviewed entries).

Sub-pathway: NH(3) and pyruvate from L-alanine
Step 1 of 1: alanine dehydrogenase (EC 1.4.1.1). Genes: ald (E3T61_17030, A0A4R9BJ82), ald (E3T61_03915, A0A4R9BYB0)
  L-alanine + NAD(+) + H2O = pyruvate + NH4(+) + NADH + H(+) [RHEA:18405]

Pathway: L-alanine degradation via dehydrogenase pathway (amino-acid degradation) in Cryobacterium lactosi.
